Pyridoxal 5'-phosphate salvage in Sporisorium reilianum SRZ2

Class: Cofactor metabolism. Proteins placed by automatic annotation (unreviewed entries).

Other members. Genes: sr14067 (E7A1Q1)
